One subsystem of EMBL GEMs Streptomyces xiamenensis 318, a genome-scale metabolic model of Streptomyces xiamenensis 318: 6 reactions and 4 genes.
The model file names no subsystems; reactions are grouped by the subsystem or pathway that their identifiers have in BiGG, VMH, KEGG or MetaCyc, so a group may be only a fragment of its pathway.

- 3-(4-Hydroxyphenyl)pyruvate + O2 => CO2 + Homogentisate in the cytosol. 4 Hydroxyphenylpyruvateoxygen oxidoreductase (EC 1.13.11.27), encoded by hppD [WP_030736944_1].
- O2 + Homogentisate => H+ + 4 Maleylacetoacetate in the cytosol. Homogentisateoxygen 1 2 oxidoreductase  decyclizing (EC 1.13.11.5), encoded by hmgA [WP_046722873_1].
- 4 Maleylacetoacetate => 4 Fumarylacetoacetate in the cytosol. Maleylacetoacetate isomerase (EC 5.2.1.2), no gene assigned.
- H2O + 4 Fumarylacetoacetate => Acetoacetate + Fumarate + H+ in the cytosol. Fumarylacetoacetase (EC 3.7.1.2), encoded by fahA [WP_043178321_1].
- 5-Carboxymethyl-2-hydroxymuconate => 5-Carboxy-2-oxohept-3-enedioate in the cytosol. 5 carboxymethyl 2 hydroxymuconate delta isomerase (EC 5.3.3.10), no gene assigned.
- 2-Hydroxyhepta-2-4-dienedioate <=> 2-Oxohept-3-ene-1,7-dioate in the cytosol. 2-hydroxyhepta-2,4-diene-1,7-dioate isomerase, encoded by SXIM_RS11650 [WP_030735172_1].

Subsystem: Tyrosine metabolism